Clusters of the STRING functional association network
Organism: Azoarcus sp. CIB

Phospholipid transporter activity, and MlaC protein: AKU10550.1 (ATP-binding ABC transporter protein); AKU10551.1 (Putative ABC transport system permease protein, organic solvent resist); AKU10552.1 (Putative signal peptide protein, toluene tolerance Ttg2C-like); AKU10554.1 (Putative toluene tolerance protein); AKU10555.1 (NTP-binding protein)
Lipopolysaccharide biosynthesis, and Lipopolysaccharide transport: AKU10372.1 (Lipid A biosynthesis lauroyl acyltransferase); AKU10373.1 (Lipid A biosynthesis lauroyl acyltransferase); lptA (OstA-like family protein); AKU10547.1 (Hypothetical protein); AKU10548.1 (Arabinose-5-phosphate isomerase); AKU11021.1 (Hypothetical protein); AKU11022.1 (Lipopolysaccharide export system, permease YjgP/YjgQ family protein); kdsA (2-dehydro-3-deoxyphosphooctonate aldolase); lpxB (lipid-A-disaccharide synthase); lpxA (UDP-N-acetylglucosamine acyltransferase); fabZ ((3R)-hydroxymyristoyl-ACP dehydratase); lpxD (UDP-3-O-acylglucosamine N-acyltransferase); AKU12581.1 (Phenylphosphate carboxylase, gamma subunit); kdsB (3-deoxy-manno-octulosonate cytidylyltransferase); lpxK (Tetraacyldisaccharide 4-kinase); lpxC (UDP-3-O-[3-hydroxymyristoyl] N-acetylglucosamine deacetylase); AKU13738.1 (3-deoxy-D-manno-octulosonic-acid transferase); AKU14153.1 (ATP-binding ABC transporter protein)
Lipid A biosynthesis, and Lipopolysaccharide biosynthesis: AKU10548.1 (Arabinose-5-phosphate isomerase); kdsA (2-dehydro-3-deoxyphosphooctonate aldolase); lpxB (lipid-A-disaccharide synthase); lpxA (UDP-N-acetylglucosamine acyltransferase); fabZ ((3R)-hydroxymyristoyl-ACP dehydratase); lpxD (UDP-3-O-acylglucosamine N-acyltransferase); AKU12581.1 (Phenylphosphate carboxylase, gamma subunit); kdsB (3-deoxy-manno-octulosonate cytidylyltransferase); lpxK (Tetraacyldisaccharide 4-kinase); lpxC (UDP-3-O-[3-hydroxymyristoyl] N-acetylglucosamine deacetylase); AKU13738.1 (3-deoxy-D-manno-octulosonic-acid transferase)
Lipopolysaccharide biosynthesis, and SIS domain: AKU10548.1 (Arabinose-5-phosphate isomerase); kdsA (2-dehydro-3-deoxyphosphooctonate aldolase); AKU12581.1 (Phenylphosphate carboxylase, gamma subunit); kdsB (3-deoxy-manno-octulosonate cytidylyltransferase); lpxK (Tetraacyldisaccharide 4-kinase); AKU13738.1 (3-deoxy-D-manno-octulosonic-acid transferase)
Lipid A biosynthesis: lpxB (lipid-A-disaccharide synthase); lpxA (UDP-N-acetylglucosamine acyltransferase); fabZ ((3R)-hydroxymyristoyl-ACP dehydratase); lpxD (UDP-3-O-acylglucosamine N-acyltransferase); lpxC (UDP-3-O-[3-hydroxymyristoyl] N-acetylglucosamine deacetylase)
Lipopolysaccharide transport, and ATP-binding cassette (ABC) transporter complex: lptA (OstA-like family protein); AKU10547.1 (Hypothetical protein); AKU11021.1 (Hypothetical protein); AKU11022.1 (Lipopolysaccharide export system, permease YjgP/YjgQ family protein); AKU14153.1 (ATP-binding ABC transporter protein)
Mixed, incl. Membrane assembly, and Cobalt ion binding: AKU10320.1 (Cell division protein); AKU10321.1 (Putative protein disulfide-isomerase); bamB (Putative quinoprotein); AKU10657.1 (Hypothetical protein); AKU10664.1 (Stringent starvation protein A); AKU10665.1 (ClpXP protease specificity-enhancing factor); AKU10703.1 (Putative Fis-like DNA-binding protein); dusB (tRNA-dihydrouridine synthase); AKU10707.1 (X-Pro aminopeptidase); AKU10708.1 (Nucleotidyl transferase); AKU10709.1 (Phosphotransferase related to Ser/Thr protein kinase); lptD (Organic solvent tolerance transmembrane protein); surA (Chaperone SurA); pdxA (Pyridoxal phosphate biosynthesis protein); rsmA (Dimethyladenosine transferase); AKU10765.1 (Hypothetical protein); AKU11267.1 (Hypothetical protein); AKU11745.1 (Hypothetical protein); ftsB (Cell division FtsB-like protein); bamA (Outer membrane protein assembly complex, YaeT protein); bamE (Putative outer membrane lipoprotein); bamD (Competence lipoprotein); AKU13130.1 (Hypothetical protein); AKU13470.1 (Lipoprotein, NlpB/DapX family); apaG (ApaG protein)
Protein insertion into membrane, and Regulation of protein catabolic process: AKU10320.1 (Cell division protein); AKU10321.1 (Putative protein disulfide-isomerase); bamB (Putative quinoprotein); AKU10657.1 (Hypothetical protein); AKU10664.1 (Stringent starvation protein A); AKU10665.1 (ClpXP protease specificity-enhancing factor); AKU10765.1 (Hypothetical protein); AKU11267.1 (Hypothetical protein); AKU11745.1 (Hypothetical protein); ftsB (Cell division FtsB-like protein); bamA (Outer membrane protein assembly complex, YaeT protein); bamE (Putative outer membrane lipoprotein); bamD (Competence lipoprotein); AKU13130.1 (Hypothetical protein); AKU13470.1 (Lipoprotein, NlpB/DapX family)
Gram-negative-bacterium-type cell outer membrane assembly: bamB (Putative quinoprotein); bamA (Outer membrane protein assembly complex, YaeT protein); bamE (Putative outer membrane lipoprotein); bamD (Competence lipoprotein); AKU13470.1 (Lipoprotein, NlpB/DapX family)
Mixed, incl. Regulation of protein catabolic process, and DSBA-like thioredoxin domain: AKU10320.1 (Cell division protein); AKU10321.1 (Putative protein disulfide-isomerase); AKU10664.1 (Stringent starvation protein A); AKU10665.1 (ClpXP protease specificity-enhancing factor); AKU10765.1 (Hypothetical protein); ftsB (Cell division FtsB-like protein)
Mixed, incl. Gram-negative-bacterium-type cell outer membrane assembly, and Cobalt ion binding: AKU10707.1 (X-Pro aminopeptidase); AKU10708.1 (Nucleotidyl transferase); AKU10709.1 (Phosphotransferase related to Ser/Thr protein kinase); lptD (Organic solvent tolerance transmembrane protein); surA (Chaperone SurA); pdxA (Pyridoxal phosphate biosynthesis protein)
Mixed, incl. Bacterial OsmY and nodulation domain, and Tetrapyrrole (Corrin/Porphyrin) Methylases: AKU13690.1 (Hypothetical protein); AKU13691.1 (Hypothetical protein); AKU13693.1 (Methyltransferase); AKU13694.1 (Hypothetical protein); AKU13696.1 (Hypothetical protein)
Isoprenoid biosynthetic process, and Exodeoxyribonuclease VII complex: ispE (4-diphosphocytidyl-2-C-methyl-D-erythritol kinase); ispG (4-hydroxy-3-methylbut-2-en-1-yl diphosphate synthase); ispF (2-C-methyl-D-erythritol 2,4-cyclodiphosphate synthase); ispD (2-C-methyl-D-erythritol 4-phosphate cytidylyltransferase); dxr (1-deoxy-D-xylulose 5-phosphate reductoisomerase); AKU12314.1 (Phytoene dehydrogenase-like oxidoreductase); AKU12315.1 (Hypothetical protein); AKU12441.1 (FAD dependent oxidoreductase); AKU12537.1 (Hypothetical protein); AKU12538.1 (Hypothetical protein); AKU12539.1 (ABC transporter ATP-binding protein); AKU12540.1 (Hypothetical protein); AKU12543.1 (Terpenoid synthase-related protein); AKU12544.1 (Squalene/phytoene synthase); AKU12545.1 (Squalene/phytoene dehydrogenase); xseA (Exodeoxyribonuclease VII, large subunit); ispH (4-hydroxy-3-methylbut-2-enyl diphosphate reductase); xseB (Exodeoxyribonuclease VII, small subunit); AKU13207.1 (Polyprenyl synthetase); dxs (1-deoxy-D-xylulose-5-phosphate synthase); AKU13213.1 (Polyprenyl synthetase); AKU14329.1 (Hypothetical protein)
Isoprene biosynthesis, and Polyprenyl synthetase: ispE (4-diphosphocytidyl-2-C-methyl-D-erythritol kinase); ispG (4-hydroxy-3-methylbut-2-en-1-yl diphosphate synthase); ispF (2-C-methyl-D-erythritol 2,4-cyclodiphosphate synthase); ispD (2-C-methyl-D-erythritol 4-phosphate cytidylyltransferase); dxr (1-deoxy-D-xylulose 5-phosphate reductoisomerase); xseA (Exodeoxyribonuclease VII, large subunit); ispH (4-hydroxy-3-methylbut-2-enyl diphosphate reductase); xseB (Exodeoxyribonuclease VII, small subunit); AKU13207.1 (Polyprenyl synthetase); dxs (1-deoxy-D-xylulose-5-phosphate synthase); AKU13213.1 (Polyprenyl synthetase); AKU14329.1 (Hypothetical protein)
Isoprene biosynthesis: ispE (4-diphosphocytidyl-2-C-methyl-D-erythritol kinase); ispF (2-C-methyl-D-erythritol 2,4-cyclodiphosphate synthase); ispD (2-C-methyl-D-erythritol 4-phosphate cytidylyltransferase); dxr (1-deoxy-D-xylulose 5-phosphate reductoisomerase); dxs (1-deoxy-D-xylulose-5-phosphate synthase)
Polyprenyl synthetase, and Exodeoxyribonuclease VII complex: xseA (Exodeoxyribonuclease VII, large subunit); xseB (Exodeoxyribonuclease VII, small subunit); AKU13207.1 (Polyprenyl synthetase); AKU13213.1 (Polyprenyl synthetase); AKU14329.1 (Hypothetical protein)
Mixed, incl. Carotenoid metabolic process, and HI0933-like protein: AKU12441.1 (FAD dependent oxidoreductase); AKU12537.1 (Hypothetical protein); AKU12538.1 (Hypothetical protein); AKU12539.1 (ABC transporter ATP-binding protein); AKU12540.1 (Hypothetical protein); AKU12543.1 (Terpenoid synthase-related protein); AKU12544.1 (Squalene/phytoene synthase); AKU12545.1 (Squalene/phytoene dehydrogenase)
Mixed, incl. Protein processing, and Positive regulation of secretion: orn (Oligoribonuclease); AKU12827.1 (M48 family peptidase); rsgA (Ribosome-associated GTPase); AKU13663.1 (Hypothetical protein); AKU14108.1 (DNA recombination protein); thiL (Thiamine-monophosphate kinase protein)
Valine, leucine and isoleucine degradation, and 3-hydroxyacyl-CoA dehydrogenase, C-terminal domain: gcdH (GcdH); AKU10240.1 (3-hydroxyadipyl-CoA dehydrogenase PaaH); AKU10334.1 (acetyl-CoA acetyltransferase); AKU10335.1 (acyl-CoA dehydrogenase); AKU10336.1 (enoyl-CoA hydratase); AKU10337.1 (hydroxymethylglutaryl-CoA lyase); AKU10545.1 (enoyl-CoA hydratase); AKU11208.1 (acetoacetyl-CoA synthetase); AKU11417.1 (enoyl-CoA hydratase/isomerase); AKU11428.1 (enoyl-CoA hydratase/isomerase); AKU11673.1 (Fusion of 3-hydroxyacyl-CoA dehydrogenase and enoyl-CoA hydratase); AKU11676.1 (beta-oxoacyl-CoA thiolase); AKU11832.1 (acetyl-CoA acetyltransferase); AKU11833.1 (3-hydroxybutyryl-CoA dehydrogenase); AKU11834.1 (enoyl-CoA hydratase); AKU11837.1 (acyl-CoA dehydrogenase); AKU12321.1 (Enoyl-CoA hydratase/isomerase); AKU12328.1 (acetyl-CoA acetyltransferase); AKU12329.1 (3-hydroxyacyl-CoA dehydrogenase NAD-binding protein); AKU12364.1 (Putative enoyl-CoA hydratase); AKU12368.1 (Putative acyl-CoA dehydrogenase); AKU12396.1 (acyl-CoA dehydrogenase); AKU12397.1 (acyl-CoA dehydrogenase); AKU12398.1 (enoyl-CoA hydratase); AKU12400.1 (acyl-CoA dehydrogenase); AKU12410.1 (Multifunctional fatty acid oxidation complex subunit alpha); AKU12412.1 (acetyl-CoA acetyltransferase); AKU12424.1 (Putative acyl-CoA dehydrogenase); AKU12425.1 (Enoyl-CoA hydratase/isomerase); AKU12426.1 (Putative acyl-CoA dehydrogenase); AKU12427.1 (acyl-CoA dehydrogenase domain-containing protein); AKU12623.1 (Beta-ketothiolase); AKU12805.1 (acyl-CoA dehydrogenase domain-containing protein); AKU12807.1 (enoyl-CoA hydratase); AKU12808.1 (3-hydroxybutyryl-CoA dehydrogenase); AKU12829.1 (Beta-ketothiolase); AKU12948.1 (3-hydroxybutyryl-CoA dehydrogenase); AKU13063.1 (acetoacetyl-CoA synthetase); AKU13066.1 (3-methylcrotonyl-CoA carboxylase, alpha subunit); AKU13067.1 (methylcrotonoyl-CoA carboxylase beta chain, mitochondrial); AKU13068.1 (acyl-CoA dehydrogenase); AKU13890.1 (succinyl-CoA:3-ketoacid-coenzyme A transferase subunit B); AKU13891.1 (succinyl-CoA:3-ketoacid-coenzyme A transferase subunit A); AKU14092.1 (enoyl-CoA hydratase); AKU14093.1 (acetyl-CoA acetyltransferase); AKU14094.1 (Fusion of 3-hydroxyacyl-CoA dehydrogenase and enoyl-CoA hydratase); AKU14097.1 (Alpha-subunit of fatty acid oxidation complex); AKU14098.1 (acetyl-CoA C-acetyltransferase); AKU14099.1 (acyl-CoA dehydrogenase); AKU14363.1 (Putative acyl-CoA dehydrogenase); AKU14373.1 (Putative hydroxyacyl-CoA dehydrogenase); AKU14374.1 (Putative enoyl-CoA hydratase); AKU14375.1 (Putative thiolase); AKU14495.1 (enoyl-CoA hydratase); AKU14496.1 (enoyl-CoA hydratase); AKU14502.1 (acyl-CoA dehydrogenase); AKU14510.1 (enoyl-CoA hydratase); thiolase (Putative thiolase)
Fatty acid degradation, and 3-hydroxyacyl-CoA dehydrogenase, C-terminal domain: gcdH (GcdH); AKU10240.1 (3-hydroxyadipyl-CoA dehydrogenase PaaH); AKU10334.1 (acetyl-CoA acetyltransferase); AKU10335.1 (acyl-CoA dehydrogenase); AKU10545.1 (enoyl-CoA hydratase); AKU11208.1 (acetoacetyl-CoA synthetase); AKU11417.1 (enoyl-CoA hydratase/isomerase); AKU11673.1 (Fusion of 3-hydroxyacyl-CoA dehydrogenase and enoyl-CoA hydratase); AKU11676.1 (beta-oxoacyl-CoA thiolase); AKU11832.1 (acetyl-CoA acetyltransferase); AKU11833.1 (3-hydroxybutyryl-CoA dehydrogenase); AKU11834.1 (enoyl-CoA hydratase); AKU11837.1 (acyl-CoA dehydrogenase); AKU12321.1 (Enoyl-CoA hydratase/isomerase); AKU12328.1 (acetyl-CoA acetyltransferase); AKU12329.1 (3-hydroxyacyl-CoA dehydrogenase NAD-binding protein); AKU12368.1 (Putative acyl-CoA dehydrogenase); AKU12396.1 (acyl-CoA dehydrogenase); AKU12397.1 (acyl-CoA dehydrogenase); AKU12398.1 (enoyl-CoA hydratase); AKU12400.1 (acyl-CoA dehydrogenase); AKU12410.1 (Multifunctional fatty acid oxidation complex subunit alpha); AKU12412.1 (acetyl-CoA acetyltransferase); AKU12424.1 (Putative acyl-CoA dehydrogenase); AKU12425.1 (Enoyl-CoA hydratase/isomerase); AKU12426.1 (Putative acyl-CoA dehydrogenase); AKU12427.1 (acyl-CoA dehydrogenase domain-containing protein); AKU12623.1 (Beta-ketothiolase); AKU12805.1 (acyl-CoA dehydrogenase domain-containing protein); AKU12807.1 (enoyl-CoA hydratase); AKU12808.1 (3-hydroxybutyryl-CoA dehydrogenase); AKU12829.1 (Beta-ketothiolase); AKU12948.1 (3-hydroxybutyryl-CoA dehydrogenase); AKU13063.1 (acetoacetyl-CoA synthetase); AKU13890.1 (succinyl-CoA:3-ketoacid-coenzyme A transferase subunit B); AKU13891.1 (succinyl-CoA:3-ketoacid-coenzyme A transferase subunit A); AKU14092.1 (enoyl-CoA hydratase); AKU14093.1 (acetyl-CoA acetyltransferase); AKU14094.1 (Fusion of 3-hydroxyacyl-CoA dehydrogenase and enoyl-CoA hydratase); AKU14097.1 (Alpha-subunit of fatty acid oxidation complex); AKU14098.1 (acetyl-CoA C-acetyltransferase); AKU14099.1 (acyl-CoA dehydrogenase); AKU14363.1 (Putative acyl-CoA dehydrogenase); AKU14373.1 (Putative hydroxyacyl-CoA dehydrogenase); AKU14374.1 (Putative enoyl-CoA hydratase); AKU14375.1 (Putative thiolase); AKU14495.1 (enoyl-CoA hydratase); AKU14496.1 (enoyl-CoA hydratase); AKU14502.1 (acyl-CoA dehydrogenase); AKU14510.1 (enoyl-CoA hydratase); thiolase (Putative thiolase)
Thiolase, C-terminal domain, and 3-hydroxyacyl-CoA dehydrogenase, C-terminal domain: AKU10240.1 (3-hydroxyadipyl-CoA dehydrogenase PaaH); AKU10334.1 (acetyl-CoA acetyltransferase); AKU10335.1 (acyl-CoA dehydrogenase); AKU11208.1 (acetoacetyl-CoA synthetase); AKU11673.1 (Fusion of 3-hydroxyacyl-CoA dehydrogenase and enoyl-CoA hydratase); AKU11676.1 (beta-oxoacyl-CoA thiolase); AKU11832.1 (acetyl-CoA acetyltransferase); AKU11833.1 (3-hydroxybutyryl-CoA dehydrogenase); AKU11834.1 (enoyl-CoA hydratase); AKU12321.1 (Enoyl-CoA hydratase/isomerase); AKU12328.1 (acetyl-CoA acetyltransferase); AKU12329.1 (3-hydroxyacyl-CoA dehydrogenase NAD-binding protein); AKU12410.1 (Multifunctional fatty acid oxidation complex subunit alpha); AKU12412.1 (acetyl-CoA acetyltransferase); AKU12623.1 (Beta-ketothiolase); AKU12808.1 (3-hydroxybutyryl-CoA dehydrogenase); AKU12829.1 (Beta-ketothiolase); AKU13063.1 (acetoacetyl-CoA synthetase); AKU13890.1 (succinyl-CoA:3-ketoacid-coenzyme A transferase subunit B); AKU13891.1 (succinyl-CoA:3-ketoacid-coenzyme A transferase subunit A); AKU14093.1 (acetyl-CoA acetyltransferase); AKU14094.1 (Fusion of 3-hydroxyacyl-CoA dehydrogenase and enoyl-CoA hydratase); AKU14097.1 (Alpha-subunit of fatty acid oxidation complex); AKU14098.1 (acetyl-CoA C-acetyltransferase); AKU14099.1 (acyl-CoA dehydrogenase); AKU14373.1 (Putative hydroxyacyl-CoA dehydrogenase); AKU14374.1 (Putative enoyl-CoA hydratase); AKU14375.1 (Putative thiolase); AKU14495.1 (enoyl-CoA hydratase); thiolase (Putative thiolase)
Thiolase, C-terminal domain, and 3-hydroxyacyl-CoA dehydrogenase, C-terminal domain: AKU10240.1 (3-hydroxyadipyl-CoA dehydrogenase PaaH); AKU10334.1 (acetyl-CoA acetyltransferase); AKU10335.1 (acyl-CoA dehydrogenase); AKU11208.1 (acetoacetyl-CoA synthetase); AKU11673.1 (Fusion of 3-hydroxyacyl-CoA dehydrogenase and enoyl-CoA hydratase); AKU11676.1 (beta-oxoacyl-CoA thiolase); AKU12328.1 (acetyl-CoA acetyltransferase); AKU12410.1 (Multifunctional fatty acid oxidation complex subunit alpha); AKU12412.1 (acetyl-CoA acetyltransferase); AKU12623.1 (Beta-ketothiolase); AKU12808.1 (3-hydroxybutyryl-CoA dehydrogenase); AKU12829.1 (Beta-ketothiolase); AKU13063.1 (acetoacetyl-CoA synthetase); AKU13890.1 (succinyl-CoA:3-ketoacid-coenzyme A transferase subunit B); AKU13891.1 (succinyl-CoA:3-ketoacid-coenzyme A transferase subunit A); AKU14093.1 (acetyl-CoA acetyltransferase); AKU14094.1 (Fusion of 3-hydroxyacyl-CoA dehydrogenase and enoyl-CoA hydratase); AKU14097.1 (Alpha-subunit of fatty acid oxidation complex); AKU14098.1 (acetyl-CoA C-acetyltransferase); AKU14099.1 (acyl-CoA dehydrogenase); AKU14373.1 (Putative hydroxyacyl-CoA dehydrogenase); AKU14374.1 (Putative enoyl-CoA hydratase); AKU14375.1 (Putative thiolase); thiolase (Putative thiolase)
Thiolase, C-terminal domain, and 3-hydroxyacyl-CoA dehydrogenase, NAD binding domain: AKU10334.1 (acetyl-CoA acetyltransferase); AKU10335.1 (acyl-CoA dehydrogenase); AKU11673.1 (Fusion of 3-hydroxyacyl-CoA dehydrogenase and enoyl-CoA hydratase); AKU11676.1 (beta-oxoacyl-CoA thiolase); AKU12328.1 (acetyl-CoA acetyltransferase); AKU12410.1 (Multifunctional fatty acid oxidation complex subunit alpha); AKU14093.1 (acetyl-CoA acetyltransferase); AKU14094.1 (Fusion of 3-hydroxyacyl-CoA dehydrogenase and enoyl-CoA hydratase); AKU14097.1 (Alpha-subunit of fatty acid oxidation complex); AKU14098.1 (acetyl-CoA C-acetyltransferase); AKU14099.1 (acyl-CoA dehydrogenase); AKU14373.1 (Putative hydroxyacyl-CoA dehydrogenase); AKU14374.1 (Putative enoyl-CoA hydratase); AKU14375.1 (Putative thiolase); thiolase (Putative thiolase)
alpha-Linolenic acid metabolism, and 3-hydroxyacyl-CoA dehydrogenase activity: AKU10334.1 (acetyl-CoA acetyltransferase); AKU10335.1 (acyl-CoA dehydrogenase); AKU12328.1 (acetyl-CoA acetyltransferase); AKU12410.1 (Multifunctional fatty acid oxidation complex subunit alpha); AKU14093.1 (acetyl-CoA acetyltransferase); AKU14094.1 (Fusion of 3-hydroxyacyl-CoA dehydrogenase and enoyl-CoA hydratase); AKU14097.1 (Alpha-subunit of fatty acid oxidation complex); AKU14098.1 (acetyl-CoA C-acetyltransferase); AKU14099.1 (acyl-CoA dehydrogenase); thiolase (Putative thiolase)
alpha-Linolenic acid metabolism, and 3-hydroxyacyl-CoA dehydrogenase activity: AKU12328.1 (acetyl-CoA acetyltransferase); AKU12410.1 (Multifunctional fatty acid oxidation complex subunit alpha); AKU14093.1 (acetyl-CoA acetyltransferase); AKU14094.1 (Fusion of 3-hydroxyacyl-CoA dehydrogenase and enoyl-CoA hydratase); thiolase (Putative thiolase)
Synthesis and degradation of ketone bodies, and Acetyl-coenzyme A synthetase N-terminus: AKU12412.1 (acetyl-CoA acetyltransferase); AKU12623.1 (Beta-ketothiolase); AKU12808.1 (3-hydroxybutyryl-CoA dehydrogenase); AKU13063.1 (acetoacetyl-CoA synthetase); AKU13890.1 (succinyl-CoA:3-ketoacid-coenzyme A transferase subunit B); AKU13891.1 (succinyl-CoA:3-ketoacid-coenzyme A transferase subunit A)
Caprolactam degradation, and acyl-CoA dehydrogenase activity: gcdH (GcdH); AKU10545.1 (enoyl-CoA hydratase); AKU11417.1 (enoyl-CoA hydratase/isomerase); AKU11837.1 (acyl-CoA dehydrogenase); AKU12368.1 (Putative acyl-CoA dehydrogenase); AKU12396.1 (acyl-CoA dehydrogenase); AKU12397.1 (acyl-CoA dehydrogenase); AKU12398.1 (enoyl-CoA hydratase); AKU12400.1 (acyl-CoA dehydrogenase); AKU12424.1 (Putative acyl-CoA dehydrogenase); AKU12426.1 (Putative acyl-CoA dehydrogenase); AKU12805.1 (acyl-CoA dehydrogenase domain-containing protein); AKU12807.1 (enoyl-CoA hydratase); AKU12948.1 (3-hydroxybutyryl-CoA dehydrogenase); AKU14092.1 (enoyl-CoA hydratase); AKU14363.1 (Putative acyl-CoA dehydrogenase); AKU14496.1 (enoyl-CoA hydratase); AKU14502.1 (acyl-CoA dehydrogenase); AKU14510.1 (enoyl-CoA hydratase)
Caprolactam degradation: AKU10545.1 (enoyl-CoA hydratase); AKU11837.1 (acyl-CoA dehydrogenase); AKU12805.1 (acyl-CoA dehydrogenase domain-containing protein); AKU12807.1 (enoyl-CoA hydratase); AKU12948.1 (3-hydroxybutyryl-CoA dehydrogenase); AKU14510.1 (enoyl-CoA hydratase)
Acyl-CoA dehydrogenase, C-terminal domain, and Acyl-CoA dehydrogenase, C-terminal domain: AKU12368.1 (Putative acyl-CoA dehydrogenase); AKU12400.1 (acyl-CoA dehydrogenase); AKU12424.1 (Putative acyl-CoA dehydrogenase); AKU12426.1 (Putative acyl-CoA dehydrogenase); AKU14363.1 (Putative acyl-CoA dehydrogenase)
Mixed, incl. Ketone body metabolic process, and methylcrotonoyl-CoA carboxylase complex: AKU10336.1 (enoyl-CoA hydratase); AKU10337.1 (hydroxymethylglutaryl-CoA lyase); AKU13066.1 (3-methylcrotonyl-CoA carboxylase, alpha subunit); AKU13067.1 (methylcrotonoyl-CoA carboxylase beta chain, mitochondrial); AKU13068.1 (acyl-CoA dehydrogenase)
Electron transfer flavoprotein domain, and Organelle inner membrane: AKU11364.1 (Electron transfer flavoprotein subunit beta 1); AKU11365.1 (Electron transfer flavoprotein subunit alpha); AKU11368.1 (Electron transfer flavoprotein-ubiquinone oxidoreductase); AKU11396.1 (Electron transfer flavoprotein beta-subunit); AKU11433.1 (acyl-CoA dehydrogenase domain-containing protein); AKU11438.1 (Electron transfer flavoprotein alpha-subunit); AKU11874.1 (Electron transfer flavoprotein-ubiquinone oxidoreductase); AKU11934.1 (Electron transfer flavoprotein, alpha subunit); AKU11935.1 (Electron transfer flavoprotein, beta subunit); AKU12268.1 (Electron transfer flavoprotein alpha/beta-subunit); AKU12269.1 (Electron transfer flavoprotein alpha/beta-subunit); AKU12351.1 (Electron transfer flavoprotein subunit alpha); AKU12352.1 (Electron transfer flavoprotein subunit beta); AKU12420.1 (Electron transfer flavoprotein-ubiquinone oxidoreductase); AKU12802.1 (Electron transfer flavoprotein, alpha subunit); AKU12803.1 (Electron transfer flavoprotein, beta subunit)
Electron transfer flavoprotein domain, and Organelle inner membrane: AKU11364.1 (Electron transfer flavoprotein subunit beta 1); AKU11365.1 (Electron transfer flavoprotein subunit alpha); AKU11368.1 (Electron transfer flavoprotein-ubiquinone oxidoreductase); AKU11874.1 (Electron transfer flavoprotein-ubiquinone oxidoreductase); AKU11934.1 (Electron transfer flavoprotein, alpha subunit); AKU11935.1 (Electron transfer flavoprotein, beta subunit); AKU12351.1 (Electron transfer flavoprotein subunit alpha); AKU12352.1 (Electron transfer flavoprotein subunit beta); AKU12420.1 (Electron transfer flavoprotein-ubiquinone oxidoreductase); AKU12802.1 (Electron transfer flavoprotein, alpha subunit); AKU12803.1 (Electron transfer flavoprotein, beta subunit)
Organelle inner membrane, and Electron transfer flavoprotein domain: AKU11874.1 (Electron transfer flavoprotein-ubiquinone oxidoreductase); AKU11934.1 (Electron transfer flavoprotein, alpha subunit); AKU11935.1 (Electron transfer flavoprotein, beta subunit); AKU12351.1 (Electron transfer flavoprotein subunit alpha); AKU12352.1 (Electron transfer flavoprotein subunit beta); AKU12420.1 (Electron transfer flavoprotein-ubiquinone oxidoreductase)
Ribosome: rpmF (50S ribosomal protein L32); rpmE (50S ribosomal protein L31); rpsT (30S ribosomal protein S20); rpsU (30S ribosomal protein S21); rpmB (50S ribosomal protein L28); rpmG (50S ribosomal protein L33)
Mixed, incl. enoyl-CoA hydratase activity, and N-terminal domain of oxidoreductase: AKU12386.1 (methylmalonyl-CoA epimerase); AKU12387.1 (enoyl-CoA hydratase/isomerase); AKU12388.1 (2,4-dienoyl-CoA reductase); AKU12389.1 (enoyl-CoA hydratase/carnithine racemase); AKU12390.1 (MmgE/PrpD family); AKU12391.1 (Alcohol dehydrogenase); AKU12392.1 (Alcohol dehydrogenase); AKU12393.1 (Butyryl-CoA dehydrogenase); AKU12394.1 (AMP-dependent synthetase and ligase); AKU12401.1 (Hypothetical protein); AKU12402.1 (3-alpha,7-alpha, 12-alpha-trihydroxy-5-beta-cholest-24-enoyl-CoA hydra); AKU12403.1 (3-oxoacyl-ACP reductase); AKU12404.1 (Short-chain dehydrogenase/reductase SDR); AKU12405.1 (enoyl-CoA hydratase/isomerase); AKU12406.1 (2-hydroxycyclohexanecarboxyl-CoA dehydrogenase); AKU12407.1 (Hypothetical protein); AKU12408.1 (acetyl-CoA acetyltransferase); AKU12409.1 (Hypothetical protein); AKU12411.1 (Short-chain dehydrogenase/reductase SDR); AKU12413.1 (Hypothetical protein)
